A KEGG organism pathway
Organism: Dickeya dadantii 3937 (Prokaryotes > Bacteria > Enterobacteria > Dickeya)
Genes are placed on KEGG's reference pathway by orthology. The organism may not use every step.

[Reaction sequence 1]
1) D-Glucuronate <=> D-Fructuronate (R01482, EC 5.3.1.12). Catalysed by glucuronate isomerase: uxaC (Dda3937_02739).
2) D-Fructuronate <=> D-Mannonate. D-Mannonate + NAD+ <=> D-Fructuronate + NADH + H+ (R02454, EC 1.1.1.57). Catalysed by fructuronate reductase: yeiQ (Dda3937_01171), ydfI (Dda3937_01658).
3) D-Mannonate <=> 2-Dehydro-3-deoxy-D-gluconate. D-Mannonate <=> 2-Dehydro-3-deoxy-D-gluconate + H2O (R05606, EC 4.2.1.8). Catalysed by mannonate dehydratase: uxuA (Dda3937_02522); mannonate dehydratase: rspA (Dda3937_01654).
4) 2-Dehydro-3-deoxy-D-gluconate <=> 2-Dehydro-3-deoxy-6-phospho-D-gluconate. ATP + 2-Dehydro-3-deoxy-D-gluconate <=> ADP + 2-Dehydro-3-deoxy-6-phospho-D-gluconate (R01541, EC 2.7.1.45). Catalysed by 2-dehydro-3-deoxygluconokinase: kdgK (Dda3937_02001).
5) 2-Dehydro-3-deoxy-6-phospho-D-gluconate <=> Pyruvate + D-Glyceraldehyde 3-phosphate. 2-Dehydro-3-deoxy-6-phospho-D-gluconate <=> D-Glyceraldehyde 3-phosphate + Pyruvate (R05605, EC 4.1.2.14). Catalysed by 2-dehydro-3-deoxyphosphogluconate aldolase / (4S)-4-hydroxy-2-oxoglutarate aldolase: kdgA (Dda3937_03573).

[Reaction sequence 2]
1) D-Galacturonate <=> D-Tagaturonate (R01983, EC 5.3.1.12). Catalysed by glucuronate isomerase: uxaC.
2) D-Tagaturonate => D-Altronate. D-Altronate + NAD+ <=> D-Tagaturonate + NADH + H+ (R02555, EC 1.1.1.58). Catalysed by tagaturonate reductase: uxaB (Dda3937_02740).
3) D-Altronate => 2-Dehydro-3-deoxy-D-gluconate. D-Altronate <=> 2-Dehydro-3-deoxy-D-gluconate + H2O (R01540, EC 4.2.1.7). Catalysed by altronate hydrolase: uxaA (Dda3937_02741).
4) 2-Dehydro-3-deoxy-D-gluconate <=> 2-Dehydro-3-deoxy-6-phospho-D-gluconate. Reaction R01541 (kdgK), as in step 4 of reaction sequence 1.
5) 2-Dehydro-3-deoxy-6-phospho-D-gluconate <=> Pyruvate + D-Glyceraldehyde 3-phosphate. Reaction R05605 (kdgA), as in step 5 of reaction sequence 1.

[Further reactions]
- UDP-glucose <=> UDP-glucuronate. UDP-glucose + H2O + 2 NAD+ <=> UDP-glucuronate + 2 NADH + 2 H+ (R00286, EC 1.1.1.22). Catalysed by UDPglucose 6-dehydrogenase: ugd (Dda3937_03269).
- D-Xylulose <=> D-Xylulose 5-phosphate. ATP + D-Xylulose <=> ADP + D-Xylulose 5-phosphate (R01639, EC 2.7.1.17). Catalysed by xylulokinase: xylB (Dda3937_00986).
- Pectin => Pectate. Pectin + n H2O <=> n Methanol + Pectate (R02362, EC 3.1.1.11). Catalysed by pectinesterase: pemB (Dda3937_03435), pemA (Dda3937_03374).
- D-Glucose 1-phosphate => UDP-glucose. UTP + D-Glucose 1-phosphate <=> Diphosphate + UDP-glucose (R00289, EC 2.7.7.9). Catalysed by UTP--glucose-1-phosphate uridylyltransferase: galF (Dda3937_03270), galU (Dda3937_04059).
- L-Gulonate <=> D-Fructuronate. L-Gulonate + NAD+ <=> D-Fructuronate + NADH + H+ (R10848, EC 1.1.1.380). Catalysed by L-gulonate 5-dehydrogenase: rspB (Dda3937_01655).
- L-Xylulose <=> L-Xylulose 1-phosphate. ATP + L-Xylulose <=> ADP + L-Xylulose 1-phosphate (R01902, EC 2.7.1.5). Catalysed by rhamnulokinase: rhaB (Dda3937_02876).
- L-Xylulose 1-phosphate <=> Glycerone phosphate + Glycolaldehyde (R01785, EC 4.1.2.19). Catalysed by rhamnulose-1-phosphate aldolase: rhaD (Dda3937_02874).
- D-Xylose <=> D-Xylulose (R01432, EC 5.3.1.5). Catalysed by xylose isomerase: xylA (Dda3937_00985).
- Pectate => 4-(4-Deoxy-alpha-D-gluc-4-enuronosyl)-D-galacturonate. Pectate <=> 4-(4-Deoxy-alpha-D-gluc-4-enuronosyl)-D-galacturonate + Pectate (R02361, EC 4.2.2.2, 4.2.2.9). Catalysed by pectate lyase: pelE (Dda3937_03371), pelB (Dda3937_04193), pelA (Dda3937_03370), pelD (Dda3937_03372), pelC (Dda3937_04192); pectate disaccharide-lyase: pelW (Dda3937_03361); pectate disaccharide-lyase: pelX (Dda3937_00143).
- 4-(4-Deoxy-alpha-D-gluc-4-enuronosyl)-D-galacturonate => 5-Dehydro-4-deoxy-D-glucuronate. 4-(4-Deoxy-alpha-D-gluc-4-enuronosyl)-D-galacturonate <=> 2 5-Dehydro-4-deoxy-D-glucuronate (R04382, EC 4.2.2.6). Catalysed by oligogalacturonide lyase: ogl (Dda3937_03686).
- 5-Dehydro-4-deoxy-D-glucuronate <=> (4S)-4,6-Dihydroxy-2,5-dioxohexanoate (R04383, EC 5.3.1.17). Catalysed by 4-deoxy-L-threo-5-hexosulose-uronate ketol-isomerase: kduI (Dda3937_03727).
- Digalacturonate => 4-Deoxy-L-threo-hex-4-enopyranuronate. Digalacturonate <=> 4-Deoxy-L-threo-hex-4-enopyranuronate + D-Galacturonate (R13198, EC 4.2.2.6). Catalysed by oligogalacturonide lyase: ogl.
- 4-Deoxy-L-threo-hex-4-enopyranuronate <=> 5-Dehydro-4-deoxy-D-glucuronate (R13196, EC 4.2.99.25). Catalysed by unsaturated pyranuronate lyase: kdgF (Dda3937_00019).
- 2-Dehydro-3-deoxy-D-gluconate <=> (4S)-4,6-Dihydroxy-2,5-dioxohexanoate. 2-Dehydro-3-deoxy-D-gluconate + NAD+ <=> (4S)-4,6-Dihydroxy-2,5-dioxohexanoate + NADH + H+ (R01542, EC 1.1.1.127). Catalysed by 2-dehydro-3-deoxy-D-gluconate 5-dehydrogenase: kduD (Dda3937_04595).
- D-Ribulose 5-phosphate <=> D-Xylulose 5-phosphate (R01529, EC 5.1.3.1). Catalysed by ribulose-phosphate 3-epimerase: rpe (Dda3937_04186).
- D-Ribulose <=> D-Ribulose 5-phosphate. ATP + D-Ribulose <=> ADP + D-Ribulose 5-phosphate (R01526, EC 2.7.1.16, 2.7.1.47). Catalysed by L-ribulokinase: araB (Dda3937_00598); D-ribulokinase: lcfK (Dda3937_02527).
- L-Arabinose <=> L-Ribulose (R01761, EC 5.3.1.4). Catalysed by L-arabinose isomerase: araA (Dda3937_00597).
- L-Ribulose <=> L-Ribulose 5-phosphate. ATP + L-Ribulose <=> ADP + L-Ribulose 5-phosphate (R02439, EC 2.7.1.16). Catalysed by L-ribulokinase: araB.
- L-Ribulose 5-phosphate <=> D-Xylulose 5-phosphate (R05850, EC 5.1.3.4). Catalysed by L-ribulose-5-phosphate 4-epimerase: araD (Dda3937_03100).

Name of this pathway: Pentose and glucuronate interconversions - Dickeya dadantii 3937
KEGG pathway ddd00040
Class: Metabolism > Carbohydrate metabolism

[Modules complete in this genome]
- Glucuronate degradation, glucuronate => pyruvate + glyceraldehyde-3P (M00061)
- Galacturonate degradation, bacteria, galacturonate => pyruvate + glyceraldehyde-3P (M00631)
